Organism: Stenotrophomonas tumulicola. Proteins placed by automatic annotation (unreviewed entries).

Member: thymidylate synthase (EC 2.1.1.45). Genes: thyA (H4O11_13845, A0A7W3IJ29)
  dUMP + (6R)-5,10-methylene-5,6,7,8-tetrahydrofolate = 7,8-dihydrofolate + dTMP [RHEA:12104]

Pathway: dTTP biosynthesis (pyrimidine metabolism) in Stenotrophomonas tumulicola.
